Polypeptide chain elongation in Adlercreutzia equolifaciens subsp. celatus DSM 18785

Class: Protein biosynthesis. Proteins placed by automatic annotation (unreviewed entries).

Other members. Genes: efp (DMP10_09290, A0A3N0AS64)
